One subsystem of AGORA2 Peptoniphilus lacrimalis 315 B, a genome-scale metabolic model of Peptoniphilus lacrimalis 315 B, version 2.01: 5 reactions and 11 genes.
Reactions are grouped by the subsystem they have in other AGORA2 strains.

- S-Adenosyl-L-methionine + Nicotinamide adenine dinucleotide phosphate - reduced + L-tyrosine ⇌ 5-Deoxyadenosine + proton + Iminoglycine + L-methionine + Nicotinamide adenine dinucleotide phosphate + p-Cresol in the cytoplasm. 2-iminoacetate synthase, encoded by 596330.3.1198.peg.
- 3,4-Dihydroxymandelaldehyde + proton + Nicotinamide adenine dinucleotide - reduced ⇌ 3,4-Dihydroxyphenylethyleneglycol + Nicotinamide adenine dinucleotide in the cytoplasm. 3, 4-Dihydroxyphenylethyleneglycol:NAD+ Oxidoreductase (EC 1.1.1.1), encoded by WP_004825219.1.
- proton + Nicotinamide adenine dinucleotide phosphate - reduced + O2 → Hydrogen peroxide + Nicotinamide adenine dinucleotide phosphate in the cytoplasm. Hydrogen Peroxide Synthesis (NADPH Dependent) (EC 1.6.3.1), encoded by HMPREF0628_RS07015.
- ATP + proton + Protein tyrosine ⇌ Protein Tyrosine Phosphate + ADP in the cytoplasm. ATP:[protein]-L-tyrosine O-phosphotransferase (receptor-type), encoded by WP_039861570.1 or WP_004826182.1 or WP_004826197.1 or WP_004825440.1.
- 2-Oxoglutarate + L-tyrosine ⇌ 3-(4-hydroxyphenyl)pyruvate + L-glutamate in the cytoplasm. Tyrosine Transaminase (EC 2.6.1.1, 2.6.1.5, 2.6.1.57, 2.6.1.9), encoded by 596330.3.1126_21.peg or 596330.3.1318_21.peg or 596330.3.500_21.peg or 596330.3.910_21.peg.

Subsystem: Tyrosine metabolism